Pyridoxal 5'-phosphate biosynthesis in Ornatilinea apprima

Class: Cofactor biosynthesis. Proteins placed by automatic annotation (unreviewed entries).

Member: pyridoxal 5'-phosphate synthase (glutamine hydrolyzing) (EC 4.3.3.6). Genes: pdxS (ADN00_07475, A0A0P6Y966)
  aldehydo-D-ribose 5-phosphate + D-glyceraldehyde 3-phosphate + L-glutamine = pyridoxal 5'-phosphate + L-glutamate + phosphate + 3 H2O + H(+) [RHEA:31507]
Member: pyridoxal 5'-phosphate synthase (glutamine hydrolyzing) (EC 4.3.3.6); glutaminase (EC 3.5.1.2). Genes: pdxT (ADN00_07480, A0A0P6XDH8)
  aldehydo-D-ribose 5-phosphate + D-glyceraldehyde 3-phosphate + L-glutamine = pyridoxal 5'-phosphate + L-glutamate + phosphate + 3 H2O + H(+) [RHEA:31507]
  L-glutamine + H2O = L-glutamate + NH4(+) [RHEA:15889]
